Solute transport > carrier-mediated transport > MPC pyruvate carrier complex > component MPC2
Lupinus albus, MapMan bin assignment (PLAZA 5.0)

Identifier: 24.2.22.2
Parent bin: Solute transport > carrier-mediated transport > MPC pyruvate carrier complex

Genes assigned to this bin (2):
- Lalb_Chr15g0087941
- Lalb_Chr20g0119171
